Exchange and demand reactions in Zymoseptoria brevis
Subsystem of Zymoseptoria_brevis_gca_000966595.ASM96659v1-M-810.5470989025257 (icakin/zt-temperature-prothioconazole), a genome-scale metabolic model of Zymoseptoria brevis. It holds 60 reactions.

Boundary reactions, extracellular, leaves the system: (2-hydroxyphenyl)acetate; (4-hydroxyphenyl)acetate; glycine betaine; inosine; 3-(methylthio)propionate; butyrate; (9Z,12Z,15Z)-alpha-linolenate; S-adenosyl-4-methylthio-2-oxobutanoate; siroheme(8-); heme O; neurosporaxanthin; pseudouridine; 3-methyl-2-butenal; guaiacol; ceramide D (C26); meso-butane-2,3-diol; 2-oxobutanoate; 5S,8R-DiHODE; N-acetyl-D-glucosamine; alpha-D-galactosyl-(1->3)-1D-myo-inositol; 3-beta-D-galactosyl-sn-glycerol; (R,R)-butane-2,3-diol; carbon dioxide; epimelibiose; ethylene glycol; ethanol; D-fructose; D-glucopyranuronate; reduced glutathione; homogentisate; 3-(indol-3-yl)pyruvate; D-mannose; melibiitol; D-mannitol; nitrate; tetrahydropteroyltri-L-glutamate(4-); propionate; (-)-quinate; D-ribitol; D-sorbitol; L-sorbopyranose; alpha,alpha-trehalose; Urate C5H4N4O3; vinylbenzene; O-phosphonato-L-serine; 2-dehydro-D-gluconate; diphosphate(3-); hexadecanal; N-acetyl-L-glutamate(2-).

Boundary reactions, cytosol, leaves the system: ash 1 g; biomass 1 gDCW.

Boundary reactions, extracellular, both ways: ash 1 g; hydrogenphosphate; iron(2+); alpha-D-glucose; water; ammonium; dioxygen; sulfate; H+.